MapMan bin: Chromatin organisation > chromatin structure > DNA bridging > linker histone (H1)
Species: Ceratophyllum demersum
Database: MapMan bin assignment (PLAZA 5.0)
Identifier: 12.1.2.1
Parent bin: Chromatin organisation > chromatin structure > DNA bridging

Genes assigned to this bin (5):
CDE06G1540 CDE06G2369 CDE03G0285 CDE07G1752 CDE06G0431
